EMBL GEMs Photobacterium ganghwense DSM 22954: Inorganic Ion Transport and Metabolism
Organism: Photobacterium ganghwense DSM 22954
48 reactions and 50 genes.
The model file names no subsystems; reactions are grouped by the subsystem or pathway that their identifiers have in BiGG, VMH, KEGG or MetaCyc, so a group may be only a fragment of its pathway.

1. Arsenate reductase (ASR), EC 1.20.4.1
   Arsenate + 2 Reduced glutathione => Arsenite + Oxidized glutathione + H2O  (cytosol)
   Genes: WP_047886798.1

2. Calcium / sodium antiporter (1:1) (CAt6pp)
   Calcium [cytosol] + Sodium [periplasm] <=> Sodium [cytosol] + Calcium [periplasm]
   Genes: WP_047886986.1

3. Chloride transport out via proton antiport (2:1) (periplasm) (CLt3_2pp)
   H+ [cytosol] + 2 Chloride [periplasm] => 2 Chloride [cytosol] + H+ [periplasm]
   Genes: WP_047886428.1

4. Cobalt (Co+2) ABC transporter (periplasm) (COBALT2abcpp)
   ATP [cytosol] + Co2+ [cytosol] + H2O [cytosol] => ADP [cytosol] + H+ [cytosol] + Phosphate [cytosol] + Co2+ [periplasm]
   Genes: WP_047883421.1

5. Cobalt (Co+2) transport out via proton antiport (periplasm) (COBALT2t3pp)
   Co2+ [cytosol] + H+ [periplasm] => H+ [cytosol] + Co2+ [periplasm]
   Genes: WP_084712708.1

6. Cyanide sulfurtransferase (periplasmic) (CYANSTpp), EC 2.8.1.1
   Hydrogen cyanide + Thiosulfate => H+ + Sulfite + Thiocyanate  (periplasm)
   Genes: WP_047883665.1

7. FMNH2-dependent monooxygenase (methanesulfonate) (FDMO2), EC 1.14.14.5
   Reduced FMN + Methanesulfonate + O2 => Formaldehyde + FMN + H+ + H2O + Sulfite  (cytosol)
   Genes: WP_047886337.1

8. FMNH2-dependent monooxygenase (butanesulfonate) (FDMO4), EC 1.14.14.5
   Butanesulfonate + Reduced FMN + O2 => Butanal + FMN + H+ + H2O + Sulfite  (cytosol)
   Genes: WP_047886337.1

9. Iron (II) transport via ABC system (periplasm) (FE2abcpp)
   ATP [cytosol] + H2O [cytosol] + Fe2+ [periplasm] => ADP [cytosol] + Fe2+ [cytosol] + H+ [cytosol] + Phosphate [cytosol]
   Genes: WP_047883230.1 or WP_047884507.1

10. Iron (III) transport via ABC system (periplasm to cytoplasm) (FE3abcpp), EC 3.6.3.30
   ATP [cytosol] + H2O [cytosol] + Fe3+ [periplasm] => ADP [cytosol] + Fe3+ [cytosol] + H+ [cytosol] + Phosphate [cytosol]
   Genes: WP_047886926.1 and WP_047886927.1 and WP_047886928.1

11. Enterochelin transport (secretion periplasm) (FEENTERtex)
   Enterochelin [periplasm] + H+ [periplasm] => H+ [cytosol] + Enterochelin [extracellular space]
   Genes: WP_047883728.1

12. Ferroxamine transport via ABC system (periplasm) (FEOXAMabcpp)
   ATP [cytosol] + H2O [cytosol] + Ferroxamine [periplasm] => ADP [cytosol] + Ferroxamine [cytosol] + H+ [cytosol] + Phosphate [cytosol]
   Genes: WP_047886181.1 and WP_047886401.1 and WP_047886402.1

13. Ferroxamine reductase (FEOXAMR1)
   FADH2 + 2 Ferroxamine => FAD + 2 Fe2+ + 2 Ferroxamine minus Fe(3) + 2 H+  (cytosol)
   Genes: WP_047884737.1

14. Ferroxamine (minus Fe3) secretion (to periplasm) (FEOXAMUtpp)
   Ferroxamine minus Fe(3) [cytosol] + H+ [periplasm] => H+ [cytosol] + Ferroxamine minus Fe(3) [periplasm]

15. Ferroxamine (minus Fe3) secretion (to extracellular) (FEOXAMUtex)
   Ferroxamine minus Fe(3) [periplasm] + H+ [periplasm] => H+ [cytosol] + Ferroxamine minus Fe(3) [extracellular space]

16. Ferroxamine reductase (FEOXAMR2)
   2 Ferroxamine + Reduced FMN => 2 Fe2+ + 2 Ferroxamine minus Fe(3) + FMN + 2 H+  (cytosol)
   Genes: WP_047884737.1

17. Ferroxamine reductase (FEOXAMR3)
   2 Ferroxamine + Reduced riboflavin => 2 Fe2+ + 2 Ferroxamine minus Fe(3) + 2 H+ + Riboflavin  (cytosol)
   Genes: WP_047884737.1

18. Mercury (Hg+2) ABC transporter (periplasm) (HG2abcpp)
   ATP [cytosol] + H2O [cytosol] + Hg2+ [cytosol] => ADP [cytosol] + H+ [cytosol] + Phosphate [cytosol] + Hg2+ [periplasm]
   Genes: WP_047883421.1

19. Magnesium (Mg+2) ABC transporter (ubtake, periplasm) (MG2uabcpp), EC 3.6.3.2
   ATP [cytosol] + H2O [cytosol] + Magnesium [periplasm] => ADP [cytosol] + H+ [cytosol] + Magnesium [cytosol] + Phosphate [cytosol]
   Genes: WP_047884926.1 or WP_047885250.1

20. Manganese (Mn+2) transport out via proton antiport (periplasm) (MN2t3pp)
   Mn2+ [cytosol] + H+ [periplasm] => H+ [cytosol] + Mn2+ [periplasm]
   Genes: WP_084712708.1

21. Molybdate transport via ABC system (periplasm) (MOBDabcpp), EC 3.6.3.29
   ATP [cytosol] + H2O [cytosol] + Molybdate [periplasm] => ADP [cytosol] + H+ [cytosol] + Molybdate [cytosol] + Phosphate [cytosol]
   Genes: (WP_047885983.1 and WP_047885984.1 and WP_047885985.1) or (WP_047884733.1 and WP_047884734.1 and WP_047884735.1 and WP_047884736.1)

22. Nitrious oxide transport (diffusion) (N2Otpp)
   Nitrous oxide [periplasm] <=> Nitrous oxide [cytosol]
   Genes: none (spontaneous)

23. Sodium proton antiporter (H:NA is 1.5) (periplasm) (NAt3_1p5pp)
   2 Sodium [cytosol] + 3 H+ [periplasm] => 3 H+ [cytosol] + 2 Sodium [periplasm]
   Genes: WP_047884003.1

24. Sodium proton antiporter (H:NA is 2) (periplasm) (NAt3_2pp)
   Sodium [cytosol] + 2 H+ [periplasm] => 2 H+ [cytosol] + Sodium [periplasm]
   Genes: WP_047885573.1 or WP_047886478.1

25. Sodium transport out via proton antiport (cytoplasm to periplasm) (NAt3pp)
   Sodium [cytosol] + H+ [periplasm] => H+ [cytosol] + Sodium [periplasm]
   Genes: WP_047883218.1 or WP_047885726.1 or WP_047887878.1

26. Ammonia reversible transport (periplasm) (NH4tpp)
   Ammonium [periplasm] <=> Ammonium [cytosol]
   Genes: none (spontaneous)

27. NO transport (diffusion) (NOtpp)
   Nitric oxide [periplasm] <=> Nitric oxide [cytosol]
   Genes: none (spontaneous)

28. O2 transport via diffusion (periplasm) (O2tpp)
   O2 [periplasm] <=> O2 [cytosol]
   Genes: none (spontaneous)

29. Phosphate transport via ABC system (uptake, periplasm) (PIuabcpp), EC 3.6.3.27
   ATP [cytosol] + H2O [cytosol] + Phosphate [periplasm] => ADP [cytosol] + H+ [cytosol] + 2 Phosphate [cytosol]
   Genes: WP_047886574.1 and WP_047886575.1 and WP_047886576.1 and WP_047886630.1

30. Salmochelin S4 Fe III transport via ABC system periplasm (SALCHS4FEabcpp)
   ATP [cytosol] + H2O [cytosol] + Salmochelin-S4-Fe-III [periplasm] => ADP [cytosol] + H+ [cytosol] + Phosphate [cytosol] + Salmochelin-S4-Fe-III [cytosol]
   Genes: WP_047887094.1 and WP_047887096.1 and WP_047887098.1 and WP_084712658.1

31. Salmochelin S4 Fe III reduction Fe III unloading (SALCHS4FER3)
   Reduced riboflavin + 2 Salmochelin-S4-Fe-III => 2 Fe2+ + 2 H+ + Riboflavin + 2 Salmochelin-S4  (cytosol)

32. Salmochelin S4 transport secretion periplasm (SALCHS4tex)
   H+ [periplasm] + Salmochelin-S4 [periplasm] => H+ [cytosol] + Salmochelin-S4 [extracellular space]

33. Sulfate transport in via proton symport (periplasm to cytoplasm) (SO4t2pp)
   H+ [periplasm] + Sulfate [periplasm] => H+ [cytosol] + Sulfate [cytosol]
   Genes: WP_047886807.1

34. Sulfate transport via ABC system (periplasm) (SULabcpp), EC 3.6.3.25
   ATP [cytosol] + H2O [cytosol] + Sulfate [periplasm] => ADP [cytosol] + H+ [cytosol] + Phosphate [cytosol] + Sulfate [cytosol]
   Genes: (WP_047885983.1 and WP_047885984.1 and WP_047885985.1) or (WP_047884733.1 and WP_047884734.1 and WP_047884735.1 and WP_047884736.1)

35. Thiosulfate transport via ABC system (periplasm) (TSULabcpp), EC 3.6.3.25
   ATP [cytosol] + H2O [cytosol] + Thiosulfate [periplasm] => ADP [cytosol] + H+ [cytosol] + Phosphate [cytosol] + Thiosulfate [cytosol]
   Genes: WP_047884733.1 and WP_047884734.1 and WP_047884735.1 and WP_047884736.1

36. Cadmium (Cd+2) ABC transporter (periplasm) (CD2abcpp), EC 3.6.3.46
   ATP [cytosol] + Cadmium [cytosol] + H2O [cytosol] => ADP [cytosol] + H+ [cytosol] + Phosphate [cytosol] + Cadmium [periplasm]
   Genes: WP_047883421.1

37. Cadmium (+2) transport in via permease (no H+) (CD2tpp)
   Cadmium [periplasm] => Cadmium [cytosol]

38. Cadmium (Cd+2) transport out via proton antiport (periplasm) (CD2t3pp)
   Cadmium [cytosol] + H+ [periplasm] => H+ [cytosol] + Cadmium [periplasm]
   Genes: WP_084712708.1

39. Copper (Cu+2) ABC transporter (periplasm) (CU2abcpp), EC 3.6.3.4
   ATP [cytosol] + Cu2+ [cytosol] + H2O [cytosol] => ADP [cytosol] + H+ [cytosol] + Phosphate [cytosol] + Cu2+ [periplasm]
   Genes: WP_047883421.1

40. Copper transport in via permease (no H+) (CU2tpp)
   Cu2+ [periplasm] => Cu2+ [cytosol]

41. Potassium transport in via proton symport (periplasm) (Kt2pp)
   H+ [periplasm] + Potassium [periplasm] => H+ [cytosol] + Potassium [cytosol]
   Genes: WP_047887472.1 or (WP_047883355.1 and WP_047887472.1) or (WP_047887472.1 and WP_047887528.1) or (WP_047883355.1 and WP_047887472.1 and WP_047887528.1)

42. Potassium transport out via proton antiport (periplasm) (Kt3pp)
   Potassium [cytosol] + H+ [periplasm] => H+ [cytosol] + Potassium [periplasm]
   Genes: WP_047883218.1 or WP_047883479.1 or WP_047885726.1 or WP_047887135.1 or WP_047887783.1

43. Nickle (Ni+2) ABC transporter (periplasm) (NI2abcpp), EC 3.6.3.24
   ATP [cytosol] + H2O [cytosol] + Nickel [cytosol] => ADP [cytosol] + H+ [cytosol] + Phosphate [cytosol] + Nickel [periplasm]
   Genes: WP_047883421.1

44. Nickel (+2) transport in via permease (no H+) (NI2tpp)
   Nickel [periplasm] => Nickel [cytosol]

45. Nickle (Ni+2) transport out via proton antiport (periplasm) (NI2t3pp)
   Nickel [cytosol] + H+ [periplasm] => H+ [cytosol] + Nickel [periplasm]
   Genes: WP_084712708.1

46. Zinc (Zn+2) ABC transporter, efflux (periplasm) (ZN2abcpp), EC 3.6.3.5
   ATP [cytosol] + H2O [cytosol] + Zinc [cytosol] => ADP [cytosol] + H+ [cytosol] + Phosphate [cytosol] + Zinc [periplasm]
   Genes: WP_047883421.1

47. Zinc (Zn+2) transport via ABC system (periplasm) (ZNabcpp), EC 3.6.3.5
   ATP [cytosol] + H2O [cytosol] + Zinc [periplasm] => ADP [cytosol] + H+ [cytosol] + Phosphate [cytosol] + Zinc [cytosol]
   Genes: WP_047887753.1 and WP_047887754.1 and WP_084712416.1

48. Zinc (Zn+2) transport out via proton antiport (periplasm) (ZN2t3pp)
   Zinc [cytosol] + H+ [periplasm] => H+ [cytosol] + Zinc [periplasm]
   Genes: WP_084712708.1

Genes: WP_047886798.1, WP_047886986.1, WP_047883421.1, WP_084712708.1, WP_047886428.1, WP_047883665.1, WP_047886337.1, WP_047883230.1, WP_047884507.1, WP_047886926.1, WP_047886927.1, WP_047886928.1, WP_047883728.1, WP_047886181.1, WP_047886401.1, WP_047886402.1, WP_047884737.1, WP_047887472.1, WP_047883355.1, WP_047887528.1, WP_047883218.1, WP_047883479.1, WP_047885726.1, WP_047887135.1, WP_047887783.1, WP_047884926.1, WP_047885250.1, WP_047885983.1, WP_047885984.1, WP_047885985.1, WP_047884733.1, WP_047884734.1, WP_047884735.1, WP_047884736.1, WP_047884003.1, WP_047885573.1, WP_047886478.1, WP_047887878.1, WP_047886574.1, WP_047886575.1, WP_047886576.1, WP_047886630.1, WP_047887094.1, WP_047887096.1, WP_047887098.1, WP_084712658.1, WP_047886807.1, WP_047887753.1, WP_047887754.1, WP_084712416.1